Cholesterol metabolism in Lachnobacterium bovis AE2004
Subsystem of AGORA2 Lachnobacterium bovis AE2004, a genome-scale metabolic model of Lachnobacterium bovis AE2004, version 2.01. It holds 4 reactions and 3 genes.
Reactions are grouped by the subsystem they have in other AGORA2 strains.

- Dimethylallyl diphosphate + Isopentenyl diphosphate → Geranyl diphosphate + Diphosphate in the cytoplasm. Dimethylallyltranstransferase (EC 2.5.1.1), encoded by Lachnobacterium_bovis_AE2004__.RAST.CDS.2230 and unknown genes.
- Geranyl diphosphate + Isopentenyl diphosphate → Farnesyl diphosphate + Diphosphate in the cytoplasm. Geranyltranstransferase (EC 2.5.1.10), encoded by Lachnobacterium_bovis_AE2004__.RAST.CDS.2230 and unknown genes.
- Farnesyl diphosphate + Isopentenyl diphosphate → 2-trans,6-trans,10-trans-geranylgeranyl diphosphate(3-) + Diphosphate in the cytoplasm. Farnesyltranstransferase (EC 2.5.1.29), encoded by Lachnobacterium_bovis_AE2004__.RAST.CDS.2144.
- Farnesyl diphosphate + Isopentenyl diphosphate → Diphosphate + trans,trans,cis-Geranylgeranyl diphosphate in the cytoplasm. Farnesyltranstransferase (Trans, Trans, Cis-Geranylgeranyl Diphosphate-Generating) (EC 2.5.1.-), encoded by Lachnobacterium_bovis_AE2004__.RAST.CDS.2090.

Genes: Lachnobacterium_bovis_AE2004__.RAST.CDS.2230, Lachnobacterium_bovis_AE2004__.RAST.CDS.2144, Lachnobacterium_bovis_AE2004__.RAST.CDS.2090